# Naphthalene degradation - Lactobacillus johnsonii DPC 6026
KEGG pathway ljh00626
Organism: Lactobacillus johnsonii DPC 6026 (Prokaryotes > Bacteria > Bacilli > Lactobacillus)
The steps and any description are KEGG's general ones. This genome's genes are matched to them by orthology.
Class: Metabolism > Xenobiotics biodegradation and metabolism

Reactions
  1-Hydroxymethylnaphthalene => 1-Naphthaldehyde. 1-Hydroxymethylnaphthalene + NAD+ <=> 1-Naphthaldehyde + NADH + H+ (R06917, EC 1.1.1.1). Catalysed by acetaldehyde dehydrogenase / alcohol dehydrogenase: LJP_1525c.
  (2-Naphthyl)methanol => 2-Naphthaldehyde. (2-Naphthyl)methanol + NAD+ <=> 2-Naphthaldehyde + NADH + H+ (R06927, EC 1.1.1.1). Catalysed by acetaldehyde dehydrogenase / alcohol dehydrogenase: LJP_1525c.
